EMBL GEMs Saccharicrinis fermentans DSM 9555 JCM 21142: Lipopolysaccharide Biosynthesis / Recycling
Organism: Saccharicrinis fermentans DSM 9555 JCM 21142
54 reactions and 26 genes.
The model file names no subsystems; reactions are grouped by the subsystem or pathway that their identifiers have in BiGG, VMH, KEGG or MetaCyc, so a group may be only a fragment of its pathway.

1. 3-deoxy -D-manno-octulosonic -acid 8-phosphate synthase (KDOPS), EC 2.5.1.55
   D-Arabinose 5-phosphate + H2O + Phosphoenolpyruvate → 3-Deoxy-D-manno-octulosonate 8-phosphate + Phosphate  (cytosol)
   Genes: WP_027472470.1

2. 3-deoxy-manno-octulosonate-8-phosphatase (KDOPP), EC 3.1.3.45
   H2O + 3-Deoxy-D-manno-octulosonate 8-phosphate → 3-Deoxy-D-manno-2-octulosonate + Phosphate  (cytosol)
   Genes: WP_027470696.1 or WP_027472465.1

3. 3-deoxy-manno-octulosonate cytidylyltransferase (KDOCT2), EC 2.7.7.38
   CTP + 3-Deoxy-D-manno-2-octulosonate → CMP-3-deoxy-D-manno-octulosonate + Diphosphate  (cytosol)
   Genes: WP_027472466.1

4. 3-deoxy-D-manno-octulosonic acid transferase (MOAT), EC 2.4.99.12
   CMP-3-deoxy-D-manno-octulosonate + 2,3,2'3'-Tetrakis(beta-hydroxymyristoyl)-D-glucosaminyl-1,6-beta-D-glucosamine 1,4'-bisphosphate → CMP + H+ + KDO-lipid IV(A)  (cytosol)
   Genes: WP_027473438.1

5. 3-deoxy-D-manno-octulosonic acid transferase (MOAT2), EC 2.4.99.13
   CMP-3-deoxy-D-manno-octulosonate + KDO-lipid IV(A) → CMP + H+ + KDO(2)-lipid IV(A)  (cytosol)
   Genes: WP_027473438.1

6. Endotoxin Synthesis (lauroyl transferase) (EDTXS1), EC 2.3.1.241
   Dodecanoyl-ACP (n-C12:0ACP) + KDO(2)-lipid IV(A) → Acyl carrier protein + KDO(2)-lipid IV(A) with laurate  (cytosol)

7. UDP-N-acetylglucosamine acyltransferase (UAGAAT), EC 2.3.1.129
   (R)-3-Hydroxytetradecanoyl-[acyl-carrier protein] + UDP-N-acetyl-D-glucosamine ⇌ Acyl carrier protein + UDP-3-O-(3-hydroxytetradecanoyl)-N-acetylglucosamine  (cytosol)
   Genes: WP_027473574.1

8. UDP-2-N-acetylglucose-2,3-diamine acyltransferase (UAGAATN)
   (R)-3-Hydroxytetradecanoyl-[acyl-carrier protein] + UDP-2-N-acetylglucose-2,3-diamine ⇌ Acyl carrier protein + H+ + UDP-3-N-(3-hydroxytetradecanoyl)-2-N-acetylglucosediamine  (cytosol)
   Genes: WP_027473574.1

9. UDP-3-N-2-N-acetylglucosediamine deacetylase (UHGADAN)
   H2O + UDP-3-N-(3-hydroxytetradecanoyl)-2-N-acetylglucosediamine → Acetate + UDP-3-N-(3-hydroxytetradecanoyl)-glucose-2,3-diamine  (cytosol)

10. UDP-3-N-(3-hydroxymyristoyl)glucosediamine 2-N-acyltransferase (U23GAATN)
   (R)-3-Hydroxytetradecanoyl-[acyl-carrier protein] + UDP-3-N-(3-hydroxytetradecanoyl)-glucose-2,3-diamine → Acyl carrier protein + H+ + UDP-2,3-bis(3-hydroxytetradecanoyl)glucosediamine  (cytosol)
   Genes: WP_027473572.1

11. Lipid A disaccaride synthase (glucosediaminyl) (LPADSSN)
   2,3-Bis(3-hydroxytetradecanoyl)-beta-D-glucosediamine 1-phosphate + UDP-2,3-bis(3-hydroxytetradecanoyl)glucosediamine → H+ + UDP + Lipid A Disaccharide (glucosediaminyl)  (cytosol)
   Genes: WP_027471911.1

12. Tetraacyldisaccharide 4'kinase (glucosediaminyl) (TDSKN)
   ATP + Lipid A Disaccharide (glucosediaminyl) → ADP + H+ + 2,3,2'3'-Tetrakis(beta-hydroxymyristoyl)-D-glucosaminyl-1,6-beta-D-glucosediaminyl 1,4'-bisphosphate  (cytosol)
   Genes: WP_027473309.1

13. 3-deoxy-D-manno-octulosonic acid transferase (glucosediaminyl) (MOATN)
   CMP-3-deoxy-D-manno-octulosonate + 2,3,2'3'-Tetrakis(beta-hydroxymyristoyl)-D-glucosaminyl-1,6-beta-D-glucosediaminyl 1,4'-bisphosphate → CMP + H+ + KDO-lipid IV(A) (glucosediaminyl)  (cytosol)
   Genes: WP_027473438.1

14. 3-deoxy-D-manno-octulosonic acid transferase (glucosediaminyl) (MOAT2N)
   CMP-3-deoxy-D-manno-octulosonate + KDO-lipid IV(A) (glucosediaminyl) → CMP + H+ + KDO(2)-lipid IV(A) (glucosediaminyl)  (cytosol)
   Genes: WP_027473438.1

15. Endotoxin Synthesis (lauroyl transferase) (glucosediaminyl) (EDTXS1N)
   Dodecanoyl-ACP (n-C12:0ACP) + KDO(2)-lipid IV(A) (glucosediaminyl) → Acyl carrier protein + KDO(2)-lipid IV(A) with laurate (glucosediaminyl)  (cytosol)

16. Endotoxin Synthesis (myristoyl transferase) (glucosediaminyl) (EDTXS2N)
   Myristoyl-ACP (n-C14:0ACP) + KDO(2)-lipid IV(A) with laurate (glucosediaminyl) → Acyl carrier protein + KDO(2)-lipid (A) (glucosediaminyl)  (cytosol)

17. Heptosyltransferase I (LPS core synthesis) (glucosediaminyl) (HEPT1N)
   ADP-L-glycero-D-manno-heptose + KDO(2)-lipid (A) (glucosediaminyl) → ADP + H+ + Heptosyl-kdo2-lipidA (glucosediaminyl)  (cytosol)

18. Heptosyltransferase II (LPS core synthesis) (glucosediaminyl) (HEPT2N)
   ADP-L-glycero-D-manno-heptose + Heptosyl-kdo2-lipidA (glucosediaminyl) → ADP + H+ + Heptosyl-heptosyl-kdo2-lipidA (glucosediaminyl)  (cytosol)

19. Glucosyltransferase (LPS core synthesis) (glucosediamine) (glucosyl-(1->4Hep1)-heptosyl-(1->3)-heptosyl-(1->5)-kdo2-lipidA) (GLCTR4N)
   UDPglucose + Heptosyl-heptosyl-kdo2-lipidA (glucosediaminyl) → H+ + UDP + Glucosyl-heptosyl-heptosyl-kdo2-lipidA (glucosediamine)  (cytosol)

20. Heptosyltransferase (LPS core synthesis) (glucosediamine) (heptosyl-(1->3Hep2)-glucosyl-(1->4Hep1)-heptosyl-(1->3)-heptosyl-(1->5)-kdo2-lipidA) (HEPT5N)
   ADP-L-glycero-D-manno-heptose + Glucosyl-heptosyl-heptosyl-kdo2-lipidA (glucosediamine) → ADP + H+ + Heptosyl-glucosyl-heptosyl-heptosyl-kdo2-lipidA (glucosediamine)  (cytosol)

21. Geobacter metallireucens modelified lipid A transport via ABC system (periplasm) (GM2LIPAabcpp)
   ATP [cytosol] + H2O [cytosol] + Heptosyl-glucosyl-heptosyl-heptosyl-kdo2-lipidA (glucosediamine) [cytosol] → ADP [cytosol] + H+ [cytosol] + Phosphate [cytosol] + Heptosyl-glucosyl-heptosyl-heptosyl-kdo2-lipidA (glucosediamine) [periplasm]
   Genes: WP_027470650.1

22. 4-amino-4-deoxy-L-arabinotransferase (LPS lipid A modification, periplasmic face of membrane)) (LA4NTGM2pp)
   Undecaprenyl phosphate-4-amino-4-deoxy-L-arabinose + Heptosyl-glucosyl-heptosyl-heptosyl-kdo2-lipidA (glucosediamine) → Undecaprenyl phosphate + 4-Amino-4-deoxy-L-arabinose modified core oligosaccharide lipid A (G. metallireducens, variant 2)  (periplasm)
   Genes: WP_052342988.1

23. G. metallireducens core lipid A transport via ABC system (periplasm to extracellular) (GM2LIPAabctex)
   ATP [cytosol] + H2O [cytosol] + 4-Amino-4-deoxy-L-arabinose modified core oligosaccharide lipid A (G. metallireducens, variant 2) [periplasm] → ADP [cytosol] + H+ [cytosol] + Phosphate [cytosol] + 4-Amino-4-deoxy-L-arabinose modified core oligosaccharide lipid A (G. metallireducens, variant 2) [extracellular space]

24. Undecaprenyl phosphate transport (cytoplasm to periplasm) (UDCPPtppi)
   Undecaprenyl phosphate [periplasm] → Undecaprenyl phosphate [cytosol]

25. Galactosyltransferase LPS O antigen biosynthesis (OGLT)
   Undecaprenyl phosphate + UDPgalactose → UMP + Undecaprenyl-diphosphate-galactose  (cytosol)

26. Rhamnosyl transferase LPS O antigen biosynthesis (ORLT)
   DTDP-L-rhamnose + Undecaprenyl-diphosphate-galactose → DTDP + H+ + Undecaprenyl-diphosphate-galactose-rhamnose  (cytosol)

27. Mannosyl transferase LPS O antigen biosynthesis (OMLT)
   GDP-D-mannose + Undecaprenyl-diphosphate-galactose-rhamnose → GDP + H+ + Undecaprenyl-diphosphate-galactose-rhamnose-mannose  (cytosol)

28. Abequosyl transferase LPS O antigen biosynthesis (OALT)
   Undecaprenyl-diphosphate-galactose-rhamnose-mannose + CDP-abequose → CDP + H+ + Undecaprenyl diphosphate galactose-rhamnose-mannose-abequose  (cytosol)

29. UDP-N-2,N-3-di-(3-hydroxyacyl)glucosediamine pyrophosphatase (USHDN)
   H2O + UDP-2,3-bis(3-hydroxytetradecanoyl)glucosediamine → 2 H+ + UMP + 2,3-Bis(3-hydroxytetradecanoyl)-beta-D-glucosediamine 1-phosphate  (cytosol)
   Genes: WP_044211939.1

30. UDP-3-O-acetylglucosamine deacetylase (UHGADA), EC 3.5.1.108
   H2O + UDP-3-O-(3-hydroxytetradecanoyl)-N-acetylglucosamine → Acetate + UDP-3-O-(3-hydroxytetradecanoyl)-D-glucosamine  (cytosol)
   Genes: WP_027473573.1

31. UDP-3-O-(3-hydroxymyristoyl)glucosamine acyltransferase (U23GAAT), EC 2.3.1.191
   (R)-3-Hydroxytetradecanoyl-[acyl-carrier protein] + UDP-3-O-(3-hydroxytetradecanoyl)-D-glucosamine → Acyl carrier protein + H+ + UDP-2,3-bis(3-hydroxytetradecanoyl)glucosamine  (cytosol)
   Genes: WP_027473572.1

32. Lipid A disaccaride synthase (LPADSS), EC 2.4.1.182
   2,3-Bis(3-hydroxytetradecanoyl)-beta-D-glucosaminyl 1-phosphate + UDP-2,3-bis(3-hydroxytetradecanoyl)glucosamine → H+ + Lipid A Disaccharide + UDP  (cytosol)
   Genes: WP_027471911.1

33. Tetraacyldisaccharide 4'kinase (TDSK), EC 2.7.1.130
   ATP + Lipid A Disaccharide → ADP + H+ + 2,3,2'3'-Tetrakis(beta-hydroxymyristoyl)-D-glucosaminyl-1,6-beta-D-glucosamine 1,4'-bisphosphate  (cytosol)
   Genes: WP_027473309.1

34. UDP-sugar hydrolase (USHD), EC 3.6.1.54
   H2O + UDP-2,3-bis(3-hydroxytetradecanoyl)glucosamine → 2 H+ + 2,3-Bis(3-hydroxytetradecanoyl)-beta-D-glucosaminyl 1-phosphate + UMP  (cytosol)
   Genes: WP_044211939.1

35. Endotoxin Synthesis (myristoyl transferase) (EDTXS2), EC 2.3.1.243
   KDO(2)-lipid IV(A) with laurate + Myristoyl-ACP (n-C14:0ACP) → Acyl carrier protein + KDO(2)-lipid (A)  (cytosol)

36. Lipid A transport via ABC system (periplasm) (LIPAabcpp)
   ATP [cytosol] + H2O [cytosol] + KDO(2)-lipid (A) [cytosol] → ADP [cytosol] + H+ [cytosol] + Phosphate [cytosol] + KDO(2)-lipid (A) [periplasm]
   Genes: WP_027470650.1 or WP_027471865.1

37. Phosphoethanolamine transferase (c-C16:1) (PETNT161pp)
   KDO(2)-lipid (A) + Phosphatidylethanolamine (dihexadec-9enoyl, n-C16:1) → 1,2-Diacyl-sn-glycerol (dihexadec-9-enoyl, n-C16:1) + Phosphoethanolamine KDO(2)-lipid (A)  (periplasm)

38. Phosphoethanolamine lipid A transport via vector (periplasm to extracellular) (ENLIPAtex)
   Phosphoethanolamine KDO(2)-lipid (A) [periplasm] → Phosphoethanolamine KDO(2)-lipid (A) [extracellular space]

39. Phosphoethanolamine transferase (c-C16:1) (PETNT181pp)
   KDO(2)-lipid (A) + Phosphatidylethanolamine (dioctadec-11-enoyl, n-C18:1) → 1,2-Diacyl-sn-glycerol (dioctadec-11-enoyl, n-C18:1) + Phosphoethanolamine KDO(2)-lipid (A)  (periplasm)

40. Rhamanosyl-N-acetylglucosamyl-undecaprenyl diphosphate O-acetyltransferase (LPS O16 antigen biosynthesis) (O16AT)
   Acetyl-CoA + Rhamanosyl-N-acetylglucosamyl-undecaprenyl diphosphate → O-acetyl-rhamanosyl-N-acetylglucosamyl-undecaprenyl diphosphate + Coenzyme A  (cytosol)
   Genes: WP_027471790.1

41. Glucosyltransferase I (LPS O16 antigen biosynthesis) (O16GLCT1)
   O-acetyl-rhamanosyl-N-acetylglucosamyl-undecaprenyl diphosphate + UDPglucose → Glucosyl-O-acetyl-rhamanosyl-N-acetylglucosamyl-undecaprenyl diphosphate + H+ + UDP  (cytosol)
   Genes: WP_027471803.1

42. Galactofuranosyltransferase (LPS O16 antigen biosynthesis) (O16GALFT)
   Glucosyl-O-acetyl-rhamanosyl-N-acetylglucosamyl-undecaprenyl diphosphate + UDP-D-galacto-1,4-furanose → Galactofuranosyl-glucosyl-O-acetyl-rhamanosyl-N-acetylglucosamyl-undecaprenyl diphosphate + H+ + UDP  (cytosol)

43. Glucosyltransferase II (LPS O16 antigen biosynthesis) (O16GLCT2)
   Galactofuranosyl-glucosyl-O-acetyl-rhamanosyl-N-acetylglucosamyl-undecaprenyl diphosphate + UDPglucose → H+ + O16 antigen undecaprenyl diphosphate + UDP  (cytosol)

44. O16 antigen (flippase, cytoplasm to periplasm) (O16AUNDtpp)
   O16 antigen undecaprenyl diphosphate [cytosol] → O16 antigen undecaprenyl diphosphate [periplasm]
   Genes: WP_044262976.1

45. Sedoheptulose 7-phosphate isomerase (S7PI), EC 5.3.1.28
   Sedoheptulose 7-phosphate → D-Glycero-D-manno-heptose 7-phosphate  (cytosol)
   Genes: WP_027472817.1

46. D-glycero-D-manno-heptose 7-phosphate kinase (GMHEPK)
   ATP + D-Glycero-D-manno-heptose 7-phosphate → ADP + D-Glycero-D-manno-heptose 1,7-bisphosphate + H+  (cytosol)
   Genes: WP_027472239.1 or WP_027472579.1

47. D-glycero-D-manno-heptose 1,7-bisphosphate phosphatase (GMHEPPA)
   D-Glycero-D-manno-heptose 1,7-bisphosphate + H2O → D-Glycero-D-manno-heptose 1-phosphate + Phosphate  (cytosol)
   Genes: WP_044211724.1

48. D-glycero-D-manno-hepose 1-phosphate adenyltransferase (GMHEPAT), EC 2.7.7.70
   ATP + D-Glycero-D-manno-heptose 1-phosphate + H+ → ADP-D-glycero-D-manno-heptose + Diphosphate  (cytosol)
   Genes: WP_027472239.1 or WP_027472579.1

49. ADP-D-glycero-D-manno-heptose epimerase (AGMHE), EC 5.1.3.20
   ADP-D-glycero-D-manno-heptose → ADP-L-glycero-D-manno-heptose  (cytosol)
   Genes: WP_027471792.1

50. UDP-N-acetylglucosamine 3-dehydrogenase, NAD-dependent (UACGAMDH)
   Nicotinamide adenine dinucleotide + UDP-N-acetyl-D-glucosamine ⇌ H+ + Nicotinamide adenine dinucleotide - reduced + UDP-2-acetamido-2-deoxy-alpha-D-ribo-hexopyranos-3-ulose  (cytosol)
   Genes: WP_027470505.1

51. UDP-2-acetamido-2-deoxy-alpha-D-ribo-hexopyranos-3-ulose 3-aminotransferase (UACGAMOAT)
   L-Glutamate + UDP-2-acetamido-2-deoxy-alpha-D-ribo-hexopyranos-3-ulose ⇌ 2-Oxoglutarate + UDP-2-N-acetylglucose-2,3-diamine  (cytosol)
   Genes: WP_027470328.1

52. UDP-4''-ketopentose:UDP-4-amino-4-deoxy-L-arabinose aminotransferase (UDPKAAT), EC 2.6.1.87
   L-Glutamate + UDP-4-keto-pyranose ⇌ 2-Oxoglutarate + Uridine 5''-diphospho-{beta}-4-deoxy-4-amino-L-arabinose  (cytosol)
   Genes: WP_027470348.1 or WP_027472468.1

53. UDP-glucuronate C-4'' decarboxylase (UDPGDC), EC 1.1.1.305
   Nicotinamide adenine dinucleotide + UDP-D-glucuronate → CO2 + Nicotinamide adenine dinucleotide - reduced + UDP-4-keto-pyranose  (cytosol)

54. Transport (cytoplasm to periplasm) (ULA4Ntppi)
   Undecaprenyl phosphate-4-amino-4-deoxy-L-arabinose [cytosol] → Undecaprenyl phosphate-4-amino-4-deoxy-L-arabinose [periplasm]

Genes: WP_027471792.1, WP_027470650.1, WP_027472239.1, WP_027472579.1, WP_044211724.1, WP_027472466.1, WP_027470696.1, WP_027472465.1, WP_027472470.1, WP_052342988.1, WP_027471865.1, WP_027471911.1, WP_027473438.1, WP_027471790.1, WP_044262976.1, WP_027471803.1, WP_027472817.1, WP_027473309.1, WP_027473572.1, WP_027470505.1, WP_027470328.1, WP_027473574.1, WP_027470348.1, WP_027472468.1, WP_027473573.1, WP_044211939.1